Chromatin organisation > post-translational histone modification > histone lysine methylation > class-I histone methyltransferase activities > PRC2 histone methylation complex > associated protein factors > PRC2-VRN-interacting factor (VIN3/VEL)
Zostera marina, MapMan bin assignment (PLAZA 5.0)

Identifier: 12.3.3.2.1.2.2
Parent bin: Chromatin organisation > post-translational histone modification > histone lysine methylation > class-I histone methyltransferase activities > PRC2 histone methylation complex > associated protein factors

Genes assigned to this bin (5):
Zosma01g00610, Zosma01g19730, Zosma01g06890, Zosma05g32690, Zosma154g00100
